A KEGG organism pathway
Organism: Mycoplasma struthionis (Prokaryotes > Bacteria > Mycoplasmatota > Mycoplasma)
The steps and any description are KEGG's general ones. This genome's genes are matched to them by orthology.
Only part of this genome's gene assignments is listed here.

[Reactions]
Acyl phosphate + sn-Glycerol 3-phosphate => 1-Acyl-sn-glycerol 3-phosphate. Acyl phosphate + sn-Glycerol 3-phosphate <=> 1-Acyl-sn-glycerol 3-phosphate + Orthophosphate (R12241, EC 2.3.1.275). Catalysed by acyl phosphate:glycerol-3-phosphate acyltransferase: plsY (EGN60_00735).
Acyl-[acyl-carrier protein] => Acyl phosphate. Acyl-[acyl-carrier protein] + Orthophosphate <=> Acyl phosphate + Acyl-carrier protein (R12240, EC 2.3.1.274). Catalysed by phosphate acyltransferase: plsX (EGN60_00940).

The pathway described above: Glycerolipid metabolism - Mycoplasma struthionis
KEGG pathway mstr00561
Class: Metabolism > Lipid metabolism
